Pathway: Sulfur metabolism - Luteibacter anthropi
KEGG pathway lanh00920
Organism: Luteibacter anthropi (Prokaryotes > Bacteria > other Gammaproteobacteria > Luteibacter)
Genes are placed on KEGG's reference pathway by orthology. The organism may not use every step.
Class: Metabolism > Energy metabolism

[Reactions]
  Sulfate <=> Adenylyl sulfate. ATP + Sulfate <=> Diphosphate + Adenylyl sulfate (R00529, EC 2.7.7.4). Catalysed by sulfate adenylyltransferase: KR767_07900.
  Sulfite <=> Hydrogen sulfide. Hydrogen sulfide + 3 NADP+ + 3 H2O <=> Sulfite + 3 NADPH + 3 H+ (R00858, EC 1.8.1.2). Catalysed by sulfite reductase (NADPH) flavoprotein alpha-component: KR767_12240.
  3-(Methylthio)propanoyl-CoA => 3-(Methylthio)acryloyl-CoA. 3-(Methylthio)propanoyl-CoA + Acceptor <=> 3-(Methylthio)acryloyl-CoA + Reduced acceptor (R11130, EC 1.3.99.41). Catalysed by 3-(methylsulfanyl)propanoyl-CoA dehydrogenase: KR767_11275.
  O-Acetyl-L-serine + Hydrogen sulfide => L-Cysteine. O-Acetyl-L-serine + Hydrogen sulfide <=> L-Cysteine + Acetate (R00897, EC 2.5.1.47). Catalysed by cysteine synthase: cysK (KR767_04750), KR767_12075.
  3'-Phosphoadenylyl sulfate => Adenylyl sulfate. 3'-Phosphoadenylyl sulfate + H2O <=> Adenylyl sulfate + Orthophosphate (R00508, EC 3.1.3.7). Catalysed by 3'(2'), 5'-bisphosphate nucleotidase: cysQ (KR767_11460).
  O-Succinyl-L-homoserine + Hydrogen sulfide => Succinate + L-Homocysteine. O-Succinyl-L-homoserine + Hydrogen sulfide <=> L-Homocysteine + Succinate (R01288, EC 2.5.1.48). Catalysed by cystathionine gamma-synthase: metB (KR767_12085).
  Thiosulfate => Sulfite. Thiosulfate + Cyanide ion <=> Sulfite + Thiocyanate (R01931, EC 2.8.1.1). Catalysed by thiosulfate/3-mercaptopyruvate sulfurtransferase: KR767_11840.
  L-Homoserine => O-Succinyl-L-homoserine. Succinyl-CoA + L-Homoserine <=> CoA + O-Succinyl-L-homoserine (R01777, EC 2.3.1.46). Catalysed by homoserine O-acetyltransferase/O-succinyltransferase: KR767_12080, KR767_19470.
  Alkanesulfonate => Sulfite. Alkanesulfonate + Reduced FMN + Oxygen <=> Aldehyde + FMN + Sulfite + H2O (R07210, EC 1.14.14.5). Catalysed by FMN reductase: msuE (KR767_00550).
  Methanesulfonic acid => Sulfite. Methanesulfonic acid + Reduced FMN + Oxygen <=> FMN + Sulfite + H2O + Formaldehyde (R10206, EC 1.14.14.34, 1.14.14.5). Catalysed by FMN reductase: msuE.

[Other genes on the map]
  KR767_19010: ABC transporter ATP-binding protein [K15555; EC 7.6.2.14]
